# Protein homeostasis > protein quality control > Hsp90 chaperone system > Hsp90-co-chaperone (SGT1)

Organism: Pisum sativum
Source: MapMan bin assignment (PLAZA 5.0)

Genes assigned to this bin (2):
- Psat2g183880
- Psat0s1764g0040

Identifier: 19.1.6.3
Parent bin: Protein homeostasis > protein quality control > Hsp90 chaperone system
